Organism: Lacibacter sediminis S13-6-22, genome GCF_014168535.1 (Bacteroidota); 1 of 2 orthologous groups of one pathway present.

- AsnB, Asparagine synthetase B (glutamine-hydrolyzing) (COG0367; EC 6.3.5.4): H4075_RS01925 (WP_182803625.1, 591 aa), H4075_RS01995 (WP_182803652.1, 603 aa), H4075_RS20390 (WP_182802656.1, 630 aa)
  L-aspartate + L-glutamine + ATP + H2O = L-asparagine + L-glutamate + AMP + diphosphate + H(+)
Not found in this genome: AsnA (COG2502)

Pathway or system: Asparagine biosynthesis.
